Organism: Galdieria sulphuraria
Source: MapMan bin assignment (Mercator4 X4, Ensembl Plants 39)

Squalene synthase (1):
- Gasu_00950 (farnesyl-diphosphate farnesyltransferase)

Squalene epoxidase (1):
- Gasu_30550 (squalene monooxygenase)

MapMan bin: Secondary metabolism > terpenoids > terpenoid synthesis > cycloartenol synthesis
Identifier: 9.1.3.3
Parent bin: Secondary metabolism > terpenoids > terpenoid synthesis
Child terms with annotated genes: Secondary metabolism > terpenoids > terpenoid synthesis > cycloartenol synthesis > squalene synthase (1); Secondary metabolism > terpenoids > terpenoid synthesis > cycloartenol synthesis > squalene epoxidase (1)
